Amino acid metabolism > degradation > proline
Calamus simplicifolius, MapMan bin assignment (PLAZA 5.0)

Identifier: 4.2.3
Parent bin: Amino acid metabolism > degradation
Child terms with annotated genes: Amino acid metabolism > degradation > proline > proline dehydrogenase (4); Amino acid metabolism > degradation > proline > delta-1-pyrroline-5-carboxylate dehydrogenase (1)

Amino acid metabolism > degradation > proline > proline dehydrogenase (4):
CALSI_Maker00048438, CALSI_Maker00039593, CALSI_Maker00024074, CALSI_Maker00030885

Amino acid metabolism > degradation > proline > delta-1-pyrroline-5-carboxylate dehydrogenase (1):
CALSI_Maker00006079
